One subsystem of AGORA2 Selenomonas sp F0473, a genome-scale metabolic model of Selenomonas sp F0473, version 2.01: 8 reactions and 7 genes.

1. anthranilate synthase, EC 4.1.3.27
   chorismate + L-glutamine → anthranilate + L-glutamate + H+ + Pyruvate  (cytosol)
   Genes: HMPREF9161_RS00625 and HMPREF9161_RS00620

2. anthranilate phosphoribosyltransferase, EC 2.4.2.18
   anthranilate + 5-Phospho-alpha-D-ribose 1-diphosphate → Diphosphate + N-(5-Phospho-D-ribosyl)anthranilate  (cytosol)
   Genes: HMPREF9161_RS02285

3. phosphoribosylanthranilate isomerase, EC 5.3.1.24
   N-(5-Phospho-D-ribosyl)anthranilate ⇌ 1-(2-Carboxyphenylamino)-1-deoxy-D-ribulose 5-phosphate  (cytosol)
   Genes: HMPREF9161_RS09320

4. indole-3-glycerol-phosphate synthase, EC 4.1.1.48
   1-(2-Carboxyphenylamino)-1-deoxy-D-ribulose 5-phosphate + H+ → C-(3-Indolyl)-glycerol 3-phosphate + CO2 + H2O  (cytosol)
   Genes: HMPREF9161_RS09325

5. tryptophan synthase (indoleglycerol phosphate), EC 4.2.1.20
   C-(3-Indolyl)-glycerol 3-phosphate + L-serine → Glyceraldehyde 3-phosphate + H2O + L-tryptophan  (cytosol)
   Genes: HMPREF9161_RS09330 and HMPREF9161_RS09335

6. (1S,2R)-1-C-(indol-3-yl)glycerol 3-phosphate, EC 4.2.1.20
   C-(3-Indolyl)-glycerol 3-phosphate ⇌ Glyceraldehyde 3-phosphate + Indole  (cytosol)
   Genes: HMPREF9161_RS09335 and HMPREF9161_RS09330

7. tryptophan synthase (indole), EC 4.2.1.122, 4.2.1.20
   Indole + L-serine → H2O + L-tryptophan  (cytosol)
   Genes: HMPREF9161_RS09330 and HMPREF9161_RS09335

8. anthranilate synthase 2, EC 4.1.3.27
   chorismate + Ammonium → anthranilate + H2O + H+ + Pyruvate  (cytosol)
   Genes: HMPREF9161_RS00620 and HMPREF9161_RS00625

Genes: HMPREF9161_RS02285, HMPREF9161_RS00625, HMPREF9161_RS00620, HMPREF9161_RS09325, HMPREF9161_RS09320, HMPREF9161_RS09330, HMPREF9161_RS09335

Subsystem: Tryptophan metabolism